C21-steroid hormone metabolism in Phocoena sinus

Class: Lipid metabolism. Proteins placed by automatic annotation (unreviewed entries).

Member: cholesterol monooxygenase (side-chain-cleaving) (EC 1.14.15.6). Genes: CYP11A1 (A0A8C9DX95)
  6 reduced [adrenodoxin] + cholesterol + 3 O2 + 6 H(+) = 4-methylpentanal + pregnenolone + 6 oxidized [adrenodoxin] + 4 H2O [RHEA:35739]
  (20R,22R)-20,22-dihydroxycholesterol + 2 reduced [adrenodoxin] + O2 + 2 H(+) = 4-methylpentanal + pregnenolone + 2 oxidized [adrenodoxin] + 2 H2O [RHEA:34343]
  2 reduced [adrenodoxin] + cholesterol + O2 + 2 H(+) = (22R)-hydroxycholesterol + 2 oxidized [adrenodoxin] + H2O [RHEA:34335]
